Organism: alpha proteobacterium IMCC14465. Proteins placed by automatic annotation (unreviewed entries).

Sub-pathway: 2-hydroxy-3-oxobutyl phosphate from D-ribulose 5-phosphate
Step 1 of 1: 3,4-dihydroxy-2-butanone-4-phosphate synthase (EC 4.1.99.12). Genes: ribB (IMCC14465_18860, J9DTL5)
  D-ribulose 5-phosphate = (2S)-2-hydroxy-3-oxobutyl phosphate + formate + H(+) [RHEA:18457]

Sub-pathway: 5-amino-6-(D-ribitylamino)uracil from GTP
Step 2 of 4: diaminohydroxyphosphoribosylaminopyrimidine deaminase (EC 3.5.4.26); 5-amino-6-(5-phosphoribosylamino)uracil reductase (EC 1.1.1.193). Genes: IMCC14465_18880 (J9DXF2)
  2,5-diamino-6-hydroxy-4-(5-phosphoribosylamino)-pyrimidine + H2O + H(+) = 5-amino-6-(5-phospho-D-ribosylamino)uracil + NH4(+) [RHEA:21868]
  5-amino-6-(5-phospho-D-ribitylamino)uracil + NADP(+) = 5-amino-6-(5-phospho-D-ribosylamino)uracil + NADPH + H(+) [RHEA:17845]

Sub-pathway: riboflavin from 2-hydroxy-3-oxobutyl phosphate and 5-amino-6-(D-ribitylamino)uracil
Step 1 of 2: 6,7-dimethyl-8-ribityllumazine synthase (EC 2.5.1.78). Genes: ribH (IMCC14465_18850, J9DEP1)
  (2S)-2-hydroxy-3-oxobutyl phosphate + 5-amino-6-(D-ribitylamino)uracil = 6,7-dimethyl-8-(1-D-ribityl)lumazine + phosphate + 2 H2O + H(+) [RHEA:26152]

Pathway: riboflavin biosynthesis (cofactor biosynthesis) in alpha proteobacterium IMCC14465.
